Organism: Chlamydomonas reinhardtii
Source: MapMan bin assignment (MapMan 3, JGI v5.5)

Algal (5):
- CHLRE_01g012050v5 (uncharacterized protein)
- CHLRE_04g217915v5 (uncharacterized protein)
- CHLRE_07g335600v5 (uncharacterized protein)
- CHLRE_12g541211v5 (uncharacterized protein)
- CHLRE_12g541250v5 (uncharacterized protein)

MapMan bin: transport > nitrate;PS > carbon concentrating mechanism
Parent bin: transport > nitrate;PS
Child terms with annotated genes: transport > nitrate;PS > carbon concentrating mechanism > algal (5)
